Organism: Solanum lycopersicum
Source: MapMan bin assignment (PLAZA 5.0)

Genes assigned to this bin (2):
- LOC101256781 (probable NOT transcription complex subunit VIP2)
- LOC101258724 (probable NOT transcription complex subunit VIP2)

MapMan bin: RNA processing > RNA surveillance > mRNA deadenylation-dependent decay > mRNA deadenylation > CCR4-NOT complex > component NOT2
Identifier: 16.4.2.1.2.4
Parent bin: RNA processing > RNA surveillance > mRNA deadenylation-dependent decay > mRNA deadenylation > CCR4-NOT complex
